Arhgap1
Organism: Rattus norvegicus (translated from human by orthology)
Evidence: text mining, prediction, high-throughput screens or automatic expansion of pathway diagrams; not curated as such by hand
Identifier: A0A0G2JYR5

Text-mined or predicted regulation:
Transcription factors without a cited paper, each regulates transcription of Arhgap1: A0A8I6ASJ8, A6HTZ6, A6JIQ4, A6JL60 [ENCODE-proximal]; A6IQQ6, A6JCE7 [ReMap, DoRothEA confidence D]; Egr1, Hnf4a, Mitf, Zfp263 [PAZAR, DoRothEA confidence D]; Elk1 [ARACNe-GTEx, HOCOMOCO, ReMap, DoRothEA confidence B]; Ets1 [HOCOMOCO, PAZAR, DoRothEA confidence C]; Foxa1 [ENCODE-proximal, PAZAR, DoRothEA confidence D]; Spi1 [JASPAR, PAZAR, DoRothEA confidence C]